2690837.3 (emmamglass/ProbioticsAndWomensHealth): Purine metabolism
Organism: Eggerthella guodeyinii
80 reactions and 112 genes.
The model file names no subsystems; reactions are grouped by the subsystem or pathway that their identifiers have in BiGG, VMH, KEGG or MetaCyc, so a group may be only a fragment of its pathway.
The model names genes by KEGG entries, such as syf:Synpcc7942_2454. These are probably homologs, not this organism's own genes.

1. Diphosphate 5-Phospho-Alpha-D-Ribosyltransferase, EC 2.4.2.22, 2.4.2.7, 2.4.2.8
   Guanine + PRPP => PPi + H+ + GMP  (cytosol)
   Genes: syf:Synpcc7942_2454 or ele:Elen_2968 or ele:Elen_2897

2. Guanylate Kinase, EC 2.7.4.8
   GMP + ATP + H+ <=> GDP + ADP  (cytosol)
   Genes: pvn:A7sIIA15_03470 or ele:Elen_1660

3. 5'-AMP nucleotidase, EC 3.1.3.5
   H2O + GMP <=> Guanosine + Phosphate  (cytosol)
   Genes: emt:CPZ25_014430 or ele:Elen_0193 or grc:GI584_21575 or gpa:GPA_27650 or hyz:AXW84_09090 or cpas:Clopa_3896 or bih:BIP78_1623

4. 1-(5'-Phosphoribosyl)-5-Amino-4-Imidazolecarboxamide:Pyrophosphate Phosphoribosyltransferase, EC 2.4.2.7
   5-Amino-4-imidazolecarboxyamide + PRPP => AICAR + PPi + H+  (cytosol)
   Genes: syf:Synpcc7942_2454

5. 10-Formyltetrahydrofolate:5'-phosphoribosyl-5-amino-4-, EC 2.1.2.3
   10-Formyltetrahydrofolate + AICAR <=> FAICAR + Tetrahydrofolate  (cytosol)
   Genes: ele:Elen_0728

6. Phosphoribosylglycinamide Formyltransferase, EC 2.1.2.2
   10-Formyltetrahydrofolate + GAR <=> H+ + Tetrahydrofolate + N-Formyl-GAR  (cytosol)
   Genes: ele:Elen_0726

7. Phosphoribosylformylglycinamidine Synthase, EC 6.3.5.3
   N-Formyl-GAR + H2O + ATP + L-Glutamine => ADP + Phosphate + L-Glutamate + H+ + 5'-Phosphoribosylformylglycinamidine  (cytosol)
   Genes: hco:LOKO_01542 or ele:Elen_0262

8. Phosphoribosylformylglycinamidine Cyclo-Ligase, EC 6.3.3.1
   5'-Phosphoribosylformylglycinamidine + ATP <=> AIR + ADP + Phosphate + H+  (cytosol)
   Genes: ele:Elen_0725 or bpro:PMF13cell1_05378 or erm:EYR00_11420 or ruk:A4V00_16220 or clt:CM240_2724

9. IMP 1,2-hydrolase (decyclizing), EC 2.1.2.3, 3.5.4.10
   FAICAR => H2O + IMP  (cytosol)
   Genes: ele:Elen_0728

10. IMP dehydrogenase, EC 1.1.1.205
   IMP + H2O + NAD <=> XMP + NADH + H+  (cytosol)
   Genes: gfl:GRFL_0494 or tbs:A3L01_00035 or pyn:PNA2_0926 or ele:Elen_0407 or halp:DOS48_04445 or mvu:Metvu_1243

11. Gmp Synthetase, EC 6.3.4.1, 6.3.5.2
   ATP + NH3 + XMP => PPi + AMP + 3 H+ + GMP  (cytosol)
   Genes: ele:Elen_0942 or gpa:GPA_31180 or chv:CHELV3228_0390

12. GMP synthase, EC 6.3.5.2
   H2O + ATP + L-Glutamine + XMP => PPi + AMP + L-Glutamate + 3 H+ + GMP  (cytosol)
   Genes: ele:Elen_0942 or gpa:GPA_31180 or chv:CHELV3228_0390

13. Xanthosine 5'-Phosphate Phosphohydrolase, EC 3.1.3.5
   H2O + XMP => Xanthosine + Phosphate  (cytosol)
   Genes: emt:CPZ25_014430 or ele:Elen_0193 or grc:GI584_21575 or gpa:GPA_27650 or hyz:AXW84_09090 or cpas:Clopa_3896 or bih:BIP78_1623

14. 5'-AMP nucleotidase, EC 3.1.3.5, 3.1.3.99
   H2O + IMP <=> Inosine + Phosphate  (cytosol)
   Genes: emt:CPZ25_014430 or ele:Elen_0193 or grc:GI584_21575 or gpa:GPA_27650 or hyz:AXW84_09090 or cpas:Clopa_3896 or bih:BIP78_1623

15. ADENYLOSUCCINATE-SYNTHASE-RXN, EC 6.3.4.4
   GTP + L-Aspartate + IMP => Adenylosuccinate + Phosphate + GDP + 2 H+  (cytosol)
   Genes: ele:Elen_0035

16. 6-N-(1,2-dicarboxyethyl)AMP AMP-lyase, EC 4.3.2.2
   Adenylosuccinate <=> AMP + Fumarate  (cytosol)
   Genes: ele:Elen_0256

17. 6-N-(1,2-Dicarboxyethyl)Amp Amp-Lyase, EC 4.3.2.2
   SAICAR <=> Fumarate + AICAR  (cytosol)
   Genes: ele:Elen_0256

18. 5-carboxyamino-1-(5-phospho-D-ribosyl)imidazole carboxymutase, EC 5.4.99.18
   5'-Phosphoribosyl-4-carboxy-5-aminoimidazole => 5-phosphoribosyl-5-carboxyaminoimidazole + H+  (cytosol)
   Genes: ele:Elen_0054

19. Adenylate Cyclase, Nucleus, EC 4.6.1.1
   ATP => cAMP + PPi + H+  (cytosol)
   Genes: dvm:DvMF_1407 or ter:Tery_3412 or lfs:HFV01_24045 or rca:Rcas_3177 or rhz:RHPLAN_22740 or mic:Mic7113_3895 or dsl:Dacsa_1495 or dpr:Despr_0723 or luo:HHL09_22310 or rga:RGR602_CH00817 or bof:FQV39_14950 or len:LEP3755_10520 or oni:Osc7112_0678 or dfe:Dfer_0962 or oac:Oscil6304_3947 or fri:FraEuI1c_6737 or gba:J421_5846 or rrs:RoseRS_2694 or con:TQ29_09090 or arp:NIES39_E02730 or aba:Acid345_2395 or rhl:LPU83_pLPU83d0820 or mmic:RN08_1798 or mtun:MTUNDRAET4_3141

20. Adenosine 3',5'-Phosphate 5'-Nucleotidohydrolase, Nucleus, EC 3.1.4.17, 3.1.4.53
   H2O + cAMP => AMP + H+  (cytosol)
   Genes: fsy:FsymDg_3445 or niw:Nisw_07075 or pchi:PC41400_28730

21. Guanylate Cyclase, Nucleus, EC 4.6.1.1, 4.6.1.2
   GTP => cGMP + PPi + H+  (cytosol)
   Genes: dvm:DvMF_1407 or ter:Tery_3412 or lfs:HFV01_24045 or rca:Rcas_3177 or rhz:RHPLAN_22740 or mic:Mic7113_3895 or dsl:Dacsa_1495 or dpr:Despr_0723 or luo:HHL09_22310 or rga:RGR602_CH00817 or bof:FQV39_14950 or len:LEP3755_10520 or oni:Osc7112_0678 or dfe:Dfer_0962 or oac:Oscil6304_3947 or fri:FraEuI1c_6737 or gba:J421_5846 or rrs:RoseRS_2694 or con:TQ29_09090 or arp:NIES39_E02730 or aba:Acid345_2395 or rhl:LPU83_pLPU83d0820 or mmic:RN08_1798 or mtun:MTUNDRAET4_3141

22. 3.6.4.9-RXN, EC 3.6.1.15, 3.6.1.3, 3.6.1.5
   H2O + ATP => ADP + Phosphate + H+  (cytosol)
   Genes: tpr:Tpau_1901 or kur:ASO14_290 or ele:Elen_0568 or saf:SULAZ_1426 or dvl:Dvul_0060 or aaxa:NCTC10138_00241 or ols:Olsu_1341 or ele:Elen_1553 or gtl:EP073_03500 or amih:CO731_03398 or dfe:Dfer_3106 or dmi:Desmer_1529 or llu:AKJ09_10523

23. 5'-Nucleotidase, EC 3.1.3.5
   H2O + AMP => Adenosine + Phosphate  (cytosol)
   Genes: emt:CPZ25_014430 or ele:Elen_0193 or grc:GI584_21575 or gpa:GPA_27650 or hyz:AXW84_09090 or cpas:Clopa_3896 or bih:BIP78_1623

24. Purine Nucleoside Phosphorylase, EC 2.4.2.1
   Phosphate + Adenosine <=> Adenine + Ribose 1-phosphate  (cytosol)
   Genes: ele:Elen_1889

25. ADENPRIBOSYLTRAN-RXN, EC 2.4.2.7, 2.4.2.8
   Adenine + PRPP => PPi + AMP + H+  (cytosol)
   Genes: syf:Synpcc7942_2454 or ele:Elen_2897

26. Adenine aminohydrolase, EC 3.5.4.2
   H2O + H+ + Adenine <=> NH3 + HYXN  (cytosol)
   Genes: awo:Awo_c23100 or ele:Elen_1972

27. Hypoxanthine:Nad+ Oxidoreductase, EC 1.17.1.4
   HYXN + H2O + NAD <=> NADH + H+ + XAN  (cytosol)
   Genes: agv:OJF2_12100 or dps:DP1724 or bsu:BSU32510 or eah:FA04_29670 or bsu:BSU32500

28. Xanthine Dehydrogenase, EC 1.1.1.204, 1.17.1.4
   XAN + H2O + NAD <=> Urate + NADH + H+  (cytosol)
   Genes: agv:OJF2_12100 or dps:DP1724 or bsu:BSU32510 or eah:FA04_29670 or bsu:BSU32500

29. Urate,Nadh:Oxygen Oxidoreductase (5-Hydroxyisourate Forming), EC 1.14.13.113
   NADH + O2 + H+ + Urate => 5-Hydroxyisourate + H2O + NAD  (cytosol)
   Genes: kgy:EHF36_08190

30. Xmp:Pyrophosphate Phosphoribosyltransferase, EC 2.4.2.22, 2.4.2.8
   PRPP + XAN => PPi + H+ + XMP  (cytosol)
   Genes: ele:Elen_2968 or ele:Elen_2897

31. Xanthosine:Orthophosphate Ribosyltransferase, EC 2.4.2.-, 2.4.2.1
   XAN + Ribose 1-phosphate => Phosphate + Xanthosine  (cytosol)
   Genes: ele:Elen_1889

32. Inosine:Phosphate Alpha-D-Ribosyltransferase, EC 2.4.2.1, 2.4.2.15
   HYXN + Ribose 1-phosphate => Phosphate + Inosine  (cytosol)
   Genes: ele:Elen_1889

33. Deoxyinosine:orthophosphate ribosyltransferase, EC 2.4.2.1, 2.4.2.4
   HYXN + deoxyribose-1-phosphate => Deoxyinosine + Phosphate  (cytosol)
   Genes: ele:Elen_1889

34. Hypoxanthine Phosphoribosyltransferase, EC 2.4.2.8
   PRPP + HYXN => PPi + H+ + IMP  (cytosol)
   Genes: ele:Elen_2897

35. Deoxyadenosine:orthophosphate ribosyltransferase, EC 2.4.2.1
   Adenine + deoxyribose-1-phosphate => Phosphate + Deoxyadenosine  (cytosol)
   Genes: ele:Elen_1889

36. Purine Nucleoside Phosphorylase, EC 2.4.2.1, 2.4.2.15
   Guanine + Ribose 1-phosphate => Phosphate + Guanosine  (cytosol)
   Genes: ele:Elen_1889

37. 2'-Deoxyadenosine 5'-monophosphate phosphohydrolase, EC 3.1.3.5
   dAMP + H2O => Deoxyadenosine + Phosphate  (cytosol)
   Genes: emt:CPZ25_014430 or ele:Elen_0193 or grc:GI584_21575 or gpa:GPA_27650 or hyz:AXW84_09090 or cpas:Clopa_3896 or bih:BIP78_1623

38. Sulfate Adenylyltransferase, EC 2.7.7.4
   PPi + APS => ATP + Sulfate  (cytosol)
   Genes: gdj:Gdia_3126 or actp:B6G06_02445 or mmr:Mmar10_2450 or pmob:HG718_01310 or taz:TREAZ_1731 or rpc:RPC_4017

39. Adenylylsulfate Kinase, EC 2.7.1.25
   ATP + APS <=> 3-phosphoadenylylsulfate + ADP + H+  (cytosol)
   Genes: gdj:Gdia_3126 or mmr:Mmar10_2450 or pmob:HG718_01310 or taz:TREAZ_1731 or rpc:RPC_4017

40. ATP:carbamate phosphotransferase, EC 2.7.2.2
   ADP + 2 H+ + Carbamoylphosphate => ATP + CO2 + NH3  (cytosol)
   Genes: eyy:EGYY_08470 or eyy:EGYY_18950

41. GTP:pyruvate 2-O-phosphotransferase, EC 2.7.1.40
   GDP + Phosphoenolpyruvate + H+ <=> Pyruvate + GTP  (cytosol)
   Genes: ele:Elen_1115

42. dATP:pyruvate O2-phosphotransferase, EC 2.7.1.40
   Phosphoenolpyruvate + H+ + dGDP <=> Pyruvate + dGTP  (cytosol)
   Genes: ele:Elen_1115

43. dATP:pyruvate 2-O-phosphotransferase, EC 2.7.1.40
   dADP + Phosphoenolpyruvate + H+ <=> dATP + Pyruvate  (cytosol)
   Genes: ele:Elen_1115

44. Dadp Phosphotransferase, EC 2.7.4.6
   ATP + dADP <=> ADP + dATP  (cytosol)
   Genes: ele:Elen_1252

45. dGTP triphosphohydrolase, EC 3.1.5.1
   dGTP + H2O <=> Deoxyguanosine + Triphosphate + H+  (cytosol)
   Genes: ele:Elen_1719 or ele:Elen_1401

46. 2'-Deoxyguanosine 5'-triphosphate diphosphohydrolase, EC 3.6.1.-, 3.6.1.19
   H2O + dGTP => PPi + 2 H+ + dGMP  (cytosol)
   Genes: ele:Elen_1954

47. Dgmp Phosphotransferase, EC 2.7.4.12, 2.7.4.8
   dGMP + ATP + H+ <=> dGDP + ADP  (cytosol)
   Genes: pvn:A7sIIA15_03470 or ele:Elen_1660

48. 2'-Deoxyguanosine 5'-diphosphate:oxidized-thioredoxin, EC 1.17.4.1
   GDP + trdrd <=> H2O + dGDP + trdox  (cytosol)
   Genes: mtp:Mthe_1314 or ele:Elen_2288 or mkr:MKOR_38700 or ele:Elen_2289

49. Dgdp Phosphotransferase, EC 2.7.4.6
   ATP + dGDP <=> ADP + dGTP  (cytosol)
   Genes: ele:Elen_1252

50. 2'-Deoxyadenosine 5'-diphosphate:oxidized-thioredoxin, EC 1.17.4.1
   ADP + trdrd <=> H2O + dADP + trdox  (cytosol)
   Genes: mtp:Mthe_1314 or ele:Elen_2288 or mkr:MKOR_38700 or ele:Elen_2289

51. Atp:Damp Phosphotransferase, EC 2.7.4.11, 2.7.4.3
   ATP + H+ + dAMP <=> ADP + dADP  (cytosol)
   Genes: ele:Elen_2157

52. 2'-Deoxyguanosine 5'-monophosphate phosphohydrolase, EC 3.1.3.5
   H2O + dGMP => Phosphate + Deoxyguanosine  (cytosol)
   Genes: emt:CPZ25_014430 or ele:Elen_0193 or grc:GI584_21575 or gpa:GPA_27650 or hyz:AXW84_09090 or cpas:Clopa_3896 or bih:BIP78_1623

53. Glutamine Ribosylpyrophosphate 5-Phosphate Amidotransferase, EC 2.4.2.14
   H2O + L-Glutamine + PRPP => 5-Phosphoribosylamine + PPi + L-Glutamate + H+  (cytosol)
   Genes: ele:Elen_0757 or ele:Elen_0724

54. Phosphoribosylglycinamide Synthetase, EC 6.3.4.13
   ATP + Glycine + 5-Phosphoribosylamine => ADP + Phosphate + H+ + GAR  (cytosol)
   Genes: ele:Elen_0036

55. GTP diphosphohydrolase (diphosphate-forming), EC 3.6.1.19, 3.6.1.8
   H2O + GTP => PPi + 2 H+ + GMP  (cytosol)
   Genes: ele:Elen_1954 or amih:CO731_03398

56. 2',3'-Cyclic GMP 3'-nucleotidohydrolase, EC 3.1.4.16
   2',3'-Cyclic GMP + H2O <=> Gp + H+  (cytosol)
   Genes: grc:GI584_21575

57. 3'-nucleotidase (GMP), EC 3.1.3.6
   H2O + Gp => Phosphate + Guanosine  (cytosol)
   Genes: grc:GI584_21575

58. 2',3'-Cyclic AMP 3'-nucleotidohydrolase, EC 3.1.4.16
   2',3'-Cyclic AMP + H2O <=> 3'-AMP + H+  (cytosol)
   Genes: grc:GI584_21575

59. 3'-Adenosine monophosphate phosphohydrolase, EC 3.1.3.6
   H2O + 3'-AMP => Phosphate + Adenosine  (cytosol)
   Genes: grc:GI584_21575

60. Adenylokinase, EC 2.7.4.3
   ATP + AMP + H+ <=> 2 ADP  (cytosol)
   Genes: ele:Elen_2157

61. Gtp Diphosphokinase, EC 2.7.6.5
   ATP + GTP <=> AMP + 2 H+ + Guanosine 5'-triphosphate,3'-diphosphate  (cytosol)
   Genes: ele:Elen_0219 or ele:Elen_2720

62. Guanosine-5'-Triphosphate,3'-Diphosphate Pyrophosphatase, EC 3.6.1.11, 3.6.1.40
   Guanosine 5'-triphosphate,3'-diphosphate + H2O => Guanosine 3',5'-bis(diphosphate) + Phosphate + H+  (cytosol)
   Genes: ele:Elen_0720 or ele:Elen_0575

63. Guanosine-3',5'-bis(diphosphate) 3'-pyrophosphohydrolase, EC 3.1.7.2
   H2O + Guanosine 3',5'-bis(diphosphate) => PPi + GDP  (cytosol)
   Genes: ele:Elen_2720

64. ATP Pyrophosphatase, EC 3.6.1.8
   H2O + ATP => PPi + AMP + 2 H+  (cytosol)
   Genes: amih:CO731_03398

65. Deoxyguanosine:orthophosphate ribosyltransferase, EC 2.4.2.1, 2.4.2.4
   deoxyribose-1-phosphate + Guanine => Phosphate + Deoxyguanosine  (cytosol)
   Genes: ele:Elen_1889

66. P1,P4-Bis(5'-nucleosyl)-tetraphosphate nucleotidohydrolase, EC 3.6.1.17
   XppppX + H2O => H+ + XMP + XTP  (cytosol)
   Genes: mbg:BN140_2478

67. XTP pyrophosphohydrolase, EC 3.6.1.-, 3.6.1.19, 3.6.1.66
   XTP + H2O => PPi + 2 H+ + XMP  (cytosol)
   Genes: ele:Elen_1954

68. Bis(5'-Nucleosyl)-Tetraphosphatase (Asymmetrical), EC 3.6.1.17
   GppppG + H2O => GTP + H+ + GMP  (cytosol)
   Genes: mbg:BN140_2478

69. Phosphoribosylaminoimidazole-Succinocarboxamide Synthetase, EC 6.3.2.6
   ATP + L-Aspartate + 5'-Phosphoribosyl-4-carboxy-5-aminoimidazole => SAICAR + ADP + Phosphate + 2 H+  (cytosol)
   Genes: ele:Elen_0260

70. APS:ATP adenylyltransferase, EC 2.7.7.53
   ATP + APS => Sulfate + H+ + AppppA  (cytosol)
   Genes: mdu:MDUV_43190

71. P1,P4-Bis(5'-Adenosyl)-Tetraphosphate Adenylohydrolase, EC 3.6.1.17, 3.6.1.61
   AppppA + H2O <=> ATP + AMP + H+  (cytosol)
   Genes: mbg:BN140_2478

72. ADP:ATP adenylyltransferase, EC 2.7.7.53
   ATP + ADP => Phosphate + H+ + AppppA  (cytosol)
   Genes: mdu:MDUV_43190

73. (S)(+)-Allantoin racemase, EC 5.1.99.3
   Allantoin <=> (R)-Allantoin  (cytosol)
   Genes: ele:Elen_0439

74. ATP:IDP phosphotransferase, EC 2.7.4.6
   IDP + ATP <=> ADP + ITP  (cytosol)
   Genes: ele:Elen_1252

75. Inosine 5'-triphosphate pyrophosphohydrolase, EC 3.6.1.-, 3.6.1.19, 3.6.1.8
   ITP + H2O => PPi + 2 H+ + IMP  (cytosol)
   Genes: ele:Elen_1954 or amih:CO731_03398

76. ATP:ADP phosphatransferase
   =>
   Genes: ele:Elen_1252 Closed in the default model.

77. Gdp Phosphotransferase, EC 2.7.4.6
   ATP + GDP <=> ADP + GTP  (cytosol)
   Genes: ele:Elen_1252

78. Atp:Didp Phosphotransferase, EC 2.7.4.6
   dIDP + ATP <=> dITP + ADP  (cytosol)
   Genes: ele:Elen_1252

79. 2'-Deoxyinosine-5'-triphosphate pyrophosphohydrolase, EC 3.6.1.-, 3.6.1.19
   dITP + H2O => dIMP + PPi + 2 H+  (cytosol)
   Genes: ele:Elen_1954

80. Adp-Ribose Pyrophosphatase, EC 3.6.1.-, 3.6.1.13, 3.6.1.21
   ADPribose + H2O => AMP + 2 H+ + ribose-5-phosphate  (cytosol)
   Genes: ele:Elen_0389